A KEGG organism pathway
Organism: Variovorax xiamenensis (Prokaryotes > Bacteria > Betaproteobacteria > Variovorax)
Genes are placed on KEGG's reference pathway by orthology. The organism may not use every step.
Only part of this genome's gene assignments is listed here.

## Reaction sequence 1 (genes listed for only part of it)
1) GTP => Formamidopyrimidine nucleoside triphosphate. GTP + H2O <=> Formamidopyrimidine nucleoside triphosphate (R00428, EC 3.5.4.16). Catalysed by GTP cyclohydrolase IA: folE (SFB74_26160).
2) Formamidopyrimidine nucleoside triphosphate => 2,5-Diaminopyrimidine nucleoside triphosphate. Formamidopyrimidine nucleoside triphosphate + H2O <=> 2,5-Diaminopyrimidine nucleoside triphosphate + Formate (R05046, EC 3.5.4.16). Catalysed by GTP cyclohydrolase IA: folE.
3) 2,5-Diaminopyrimidine nucleoside triphosphate <=> 2,5-Diamino-6-(5'-triphosphoryl-3',4'-trihydroxy-2'-oxopentyl)-amino-4-oxopyrimidine (R05048, EC 3.5.4.16). Catalysed by GTP cyclohydrolase IA: folE.
4) 2,5-Diamino-6-(5'-triphosphoryl-3',4'-trihydroxy-2'-oxopentyl)-amino-4-oxopyrimidine => 7,8-Dihydroneopterin 3'-triphosphate. 7,8-Dihydroneopterin 3'-triphosphate + H2O <=> 2,5-Diamino-6-(5'-triphosphoryl-3',4'-trihydroxy-2'-oxopentyl)-amino-4-oxopyrimidine (R04639, EC 3.5.4.16). Catalysed by GTP cyclohydrolase IA: folE.
5) 7,8-Dihydroneopterin 3'-triphosphate => 6-Carboxy-5,6,7,8-tetrahydropterin. Reaction R09959.
6) 6-Carboxy-5,6,7,8-tetrahydropterin => 7-Carboxy-7-carbaguanine. 6-Carboxy-5,6,7,8-tetrahydropterin <=> 7-Carboxy-7-carbaguanine + Ammonia (R10002, EC 4.3.99.3). Catalysed by 7-carboxy-7-deazaguanine synthase: queE (SFB74_26035).
7) 7-Carboxy-7-carbaguanine => 7-Cyano-7-carbaguanine. 2 ATP + Ammonia + 7-Carboxy-7-carbaguanine <=> 2 AMP + 2 Diphosphate + 7-Cyano-7-carbaguanine (R09978, EC 6.3.4.20). Catalysed by 7-cyano-7-deazaguanine synthase: queC (SFB74_06070).
8) 7-Cyano-7-carbaguanine => 7-Aminomethyl-7-carbaguanine. 7-Aminomethyl-7-carbaguanine + 2 NADP+ <=> 7-Cyano-7-carbaguanine + 2 NADPH + 2 H+ (R07605, EC 1.7.1.13). Catalysed by 7-cyano-7-deazaguanine reductase: queF (SFB74_07990).

## Reaction sequence 2 (genes listed for only part of it)
1) GTP => Formamidopyrimidine nucleoside triphosphate. Reaction R00428 (folE), as in step 1 of reaction sequence 1.
2) Formamidopyrimidine nucleoside triphosphate => 2,5-Diaminopyrimidine nucleoside triphosphate. Reaction R05046 (folE), as in step 2 of reaction sequence 1.
3) 2,5-Diaminopyrimidine nucleoside triphosphate => 2,5-Diamino-6-(5'-triphosphoryl-3',4'-trihydroxy-2'-oxopentyl)-amino-4-oxopyrimidine. Reaction R05048 (folE), as in step 3 of reaction sequence 1.
4) 2,5-Diamino-6-(5'-triphosphoryl-3',4'-trihydroxy-2'-oxopentyl)-amino-4-oxopyrimidine => 7,8-Dihydroneopterin 3'-triphosphate. Reaction R04639 (folE), as in step 4 of reaction sequence 1.
5) 7,8-Dihydroneopterin 3'-triphosphate => Dihydroneopterin phosphate. 7,8-Dihydroneopterin 3'-triphosphate + H2O <=> Dihydroneopterin phosphate + Diphosphate (R04638, EC 3.6.1.67). Catalysed by dihydroneopterin triphosphate diphosphatase: nudB (SFB74_26170).
6) Dihydroneopterin phosphate => 7,8-Dihydroneopterin. Reaction R04621.
7) 7,8-Dihydroneopterin => 6-(Hydroxymethyl)-7,8-dihydropterin. Reaction R03504.
8) 6-(Hydroxymethyl)-7,8-dihydropterin => 6-Hydroxymethyl-7,8-dihydropterin diphosphate. ATP + 6-(Hydroxymethyl)-7,8-dihydropterin <=> AMP + 6-Hydroxymethyl-7,8-dihydropterin diphosphate (R03503, EC 2.7.6.3). Catalysed by 2-amino-4-hydroxy-6-hydroxymethyldihydropteridine diphosphokinase: folK (SFB74_09115).
9) From the product of step 7: 6-(Hydroxymethyl)-7,8-dihydropterin => Dihydropteroate. 6-(Hydroxymethyl)-7,8-dihydropterin + 4-Aminobenzoate <=> Dihydropteroate + H2O (R03066, EC 2.5.1.15). Catalysed by dihydropteroate synthase: folP (SFB74_17685).
10) From the product of step 8: 6-Hydroxymethyl-7,8-dihydropterin diphosphate => Dihydropteroate. 6-Hydroxymethyl-7,8-dihydropterin diphosphate + 4-Aminobenzoate <=> Diphosphate + Dihydropteroate (R03067, EC 2.5.1.15). Catalysed by dihydropteroate synthase: folP.
11) Dihydropteroate => Dihydrofolate. ATP + Dihydropteroate + L-Glutamate <=> ADP + Orthophosphate + Dihydrofolate (R02237, EC 6.3.2.12, 6.3.2.17). Catalysed by dihydrofolate synthase / folylpolyglutamate synthase: folC (SFB74_22575).
12) Dihydrofolate <=> Tetrahydrofolate. Reaction R00936 or R00939.

## Further reactions
- GTP => 2,5-Diamino-6-(5-phospho-D-ribosylamino)pyrimidin-4(3H)-one. GTP + 4 H2O <=> Formate + 2,5-Diamino-6-(5-phospho-D-ribosylamino)pyrimidin-4(3H)-one + 2 Orthophosphate (R00425, EC 3.5.4.25). Catalysed by 3,4-dihydroxy 2-butanone 4-phosphate synthase / GTP cyclohydrolase II: ribBA (SFB74_18730).
- GTP => (8S)-3',8-Cyclo-7,8-dihydroguanosine 5'-triphosphate. GTP + S-Adenosyl-L-methionine + Reduced acceptor <=> (8S)-3',8-Cyclo-7,8-dihydroguanosine 5'-triphosphate + 5'-Deoxyadenosine + L-Methionine + Acceptor (R09394, EC 4.1.99.22). Catalysed by GTP 3',8-cyclase: moaA (SFB74_14635).
- (8S)-3',8-Cyclo-7,8-dihydroguanosine 5'-triphosphate => Precursor Z. (8S)-3',8-Cyclo-7,8-dihydroguanosine 5'-triphosphate + H2O <=> Precursor Z + Diphosphate (R11372, EC 4.6.1.17). Catalysed by cyclic pyranopterin monophosphate synthase: moaC (SFB74_32310).
- Molybdopterin => Adenylated molybdopterin. ATP + Molybdopterin <=> Diphosphate + Adenylated molybdopterin (R09726, EC 2.7.7.75). Catalysed by molybdopterin adenylyltransferase: mog (SFB74_11805).
- Tetrahydrofolate <=> THF-L-glutamate. ATP + Tetrahydrofolate + L-Glutamate <=> ADP + Orthophosphate + THF-L-glutamate (R00942, EC 6.3.2.17). Catalysed by dihydrofolate synthase / folylpolyglutamate synthase: folC.
- Tetrahydrobiopterin => 4a-Hydroxytetrahydrobiopterin. L-Phenylalanine + Tetrahydrobiopterin + Oxygen <=> L-Tyrosine + 4a-Hydroxytetrahydrobiopterin (R07211, EC 1.14.16.1). Catalysed by phenylalanine-4-hydroxylase: phhA (SFB74_29600).
- 4a-Hydroxytetrahydrobiopterin => Dihydrobiopterin. 4a-Hydroxytetrahydrobiopterin <=> Dihydrobiopterin + H2O (R04734, EC 4.2.1.96). Catalysed by 4a-hydroxytetrahydrobiopterin dehydratase: SFB74_09200.
- Chorismate => 4-Amino-4-deoxychorismate. Chorismate + L-Glutamine <=> 4-Amino-4-deoxychorismate + L-Glutamate (R01716, EC 2.6.1.85). Catalysed by para-aminobenzoate synthetase / 4-amino-4-deoxychorismate lyase: pabB (SFB74_10800).
- 4-Amino-4-deoxychorismate => 4-Aminobenzoate. 4-Amino-4-deoxychorismate <=> 4-Aminobenzoate + Pyruvate (R05553, EC 4.1.3.38). Catalysed by para-aminobenzoate synthetase / 4-amino-4-deoxychorismate lyase: pabB.
- THF-polyglutamate <=> THF-polyglutamate. ATP + THF-polyglutamate(n) + L-Glutamate <=> ADP + Orthophosphate + THF-polyglutamate(n+1) (R04241, EC 6.3.2.17). Catalysed by dihydrofolate synthase / folylpolyglutamate synthase: folC.

Name of this pathway: Folate biosynthesis - Variovorax xiamenensis
KEGG pathway vaw00790
Class: Metabolism > Metabolism of cofactors and vitamins

## Modules complete in this genome
- PreQ1 biosynthesis, GTP => 7-Aminomethyl-7-deazaguanine (M00988)
